Dimethylallyl diphosphate biosynthesis in Antrihabitans cavernicola

Class: Isoprenoid biosynthesis. Proteins placed by automatic annotation (unreviewed entries).

Sub-pathway: dimethylallyl diphosphate from (2E)-4-hydroxy-3-methylbutenyl diphosphate
Step 1 of 1: 4-hydroxy-3-methylbut-2-enyl diphosphate reductase (EC 1.17.7.4). Genes: ispH (FOY51_04935, A0A5A7SES7)
  dimethylallyl diphosphate + 2 oxidized [2Fe-2S]-[ferredoxin] + H2O = (2E)-4-hydroxy-3-methylbut-2-enyl diphosphate + 2 reduced [2Fe-2S]-[ferredoxin] + 2 H(+) [RHEA:24825]
  isopentenyl diphosphate + 2 oxidized [2Fe-2S]-[ferredoxin] + H2O = (2E)-4-hydroxy-3-methylbut-2-enyl diphosphate + 2 reduced [2Fe-2S]-[ferredoxin] + 2 H(+) [RHEA:24488]
